Sulfur metabolism in Anopheles epiroticus

Class: Energy metabolism. Proteins placed by automatic annotation (unreviewed entries).

Other members. Genes: AEPI007026 (A0A182PJB2)
